Organism: Dioscorea dumetorum
Source: MapMan bin assignment (PLAZA 5.0)

Genes assigned to this bin (2):
- DDU550G0363
- DDU600G0001

MapMan bin: Cell cycle organisation > DNA replication > preinitiation > origin recognition complex > component ORC6
Identifier: 13.2.1.1.6
Parent bin: Cell cycle organisation > DNA replication > preinitiation > origin recognition complex
